Organism: Aquilegia oxysepala
Source: MapMan bin assignment (PLAZA 5.0)

Genes assigned to this bin (1):
- Aqoxy5G03379

MapMan bin: Protein modification > glycosylation > N-linked glycosylation > dolichol-phosphate-glucose synthase (ALG5)
Identifier: 18.1.1.3
Parent bin: Protein modification > glycosylation > N-linked glycosylation
